Organism: Sequoiadendron giganteum
Source: MapMan bin assignment (PLAZA 5.0)

A-class protein (2):
SEGI_12207, SEGI_11528

B-G-class protein (3):
SEGI_13817, SEGI_16503, SEGI_22119

H-class protein (1):
SEGI_06803

MapMan bin: Vesicle trafficking > post-Golgi trafficking > vesicle tethering > RAB-GTPase membrane association > RAB-GDI displacement factor (GDF) activities
Identifier: 22.3.4.4.3
Parent bin: Vesicle trafficking > post-Golgi trafficking > vesicle tethering > RAB-GTPase membrane association
Child terms with annotated genes: Vesicle trafficking > post-Golgi trafficking > vesicle tethering > RAB-GTPase membrane association > RAB-GDI displacement factor (GDF) activities > A-class Rab-GDF protein (2); Vesicle trafficking > post-Golgi trafficking > vesicle tethering > RAB-GTPase membrane association > RAB-GDI displacement factor (GDF) activities > B-G-class Rab-GDF protein (3); Vesicle trafficking > post-Golgi trafficking > vesicle tethering > RAB-GTPase membrane association > RAB-GDI displacement factor (GDF) activities > H-class Rab-GDF protein (1)
